Organism: Helianthus annuus
Source: MapMan bin assignment (PLAZA 5.0)

Genes assigned to this bin (1):
- HanXRQChr12g0361521

MapMan bin: RNA processing > RNA surveillance > exosome complex > associated co-factor activities > poly(A) RNA polymerase (TRF4)
Identifier: 16.4.1.2.5
Parent bin: RNA processing > RNA surveillance > exosome complex > associated co-factor activities
